# Mitophagy - animal - Sylvia atricapilla (blackcap)
KEGG pathway sati04137
Organism: Sylvia atricapilla (blackcap) (Eukaryotes > Animals > Birds > Passeriformes)
Genes are placed on KEGG's reference pathway by orthology. The organism may not use every step.
Only part of this genome's gene assignments is listed here.
Class: Cellular Processes > Transport and catabolism

Interactions and regulation (reference wiring, genes placed by orthology):
* AMFR activates the complex of UBA52 group (UBA52, RPS27A, UBB, UBC) + MFN1 group (MFN1, MFN2, RHOT1, FKBP8, TOMM70) by ubiquitination.
* SMURF1/SMURF2 activates the complex of UBA52 group + MFN1 group by ubiquitination.
* TRAF2 activates the complex of UBA52 group + MFN1 group by ubiquitination.
* AMBRA1 activates PINK1.
* PINK1 activates BCL2L1 by phosphorylation.
* BCL2L1 inhibits PGAM5.
* PGAM5 inhibits FUNDC1 by dephosphorylation.
* FUNDC1 binds GABARAPL1 group (GABARAPL1, GABARAPL2, MAP1LC3C, MAP1LC3B, MAP1LC3A).
* The complex of PINK1 + TOMM70 + TOMM20 + TOMM7 activates SIAH1, ARIH1 and BECN1.
* The complex of PINK1 + TOMM70 + TOMM20 + TOMM7 activates PRKN by phosphorylation.
* ARIH1 activates the complex of UBA52 group + MFN1 group by ubiquitination.
* SIAH1 activates the complex of UBA52 group + MFN1 group by ubiquitination.
* PRKN activates the complex of UBA52 group + MFN1 group by ubiquitination.
* PRKN inhibits MFN2.
* MUL1/136365416 [MUL1] activates the complex of UBA52 group + MFN1 group by ubiquitination.
* TBK1 activates SQSTM1 and OPTN by phosphorylation.
* SQSTM1 binds GABARAPL1 group.
* OPTN binds GABARAPL1 group.
* USP8 activates PRKN.
* USP15 inhibits MFN1 group.
* MFN1 group binds TAX1BP1, SQSTM1, OPTN and NBR1.
* TAX1BP1 binds GABARAPL1 group.
* NBR1 binds GABARAPL1 group.
* USP30 inhibits MFN1 group.
* CSNK2A2/CSNK2A1 inhibits FUNDC1 by phosphorylation.
* SRC inhibits FUNDC1 by phosphorylation.
* ULK1 activates FUNDC1, BNIP3 and BNIP3L by phosphorylation.
* BNIP3L binds GABARAPL1 group.
* BNIP3 binds GABARAPL1 group.
* EIF2AK3 phosphorylates EIF2S1.
* EIF2S1 activates ATF4.
* ATF4 induces expression of PRKN.
* HRAS group (HRAS, KRAS, NRAS, MRAS, RRAS2) indirectly activates HIF1A.
* HIF1A induces expression of BNIP3 and BNIP3L.
* MAPK10/MAPK8/MAPK9 activates JUN by phosphorylation.
* E2F1 induces expression of BNIP3.
* BCL2L13 binds GABARAPL1 group.
* FKBP8 binds GABARAPL1 group.
* MUL1/136365416 [MUL1] binds GABARAPL1 group.
* SAMM50 binds GABARAPL1 group.
* PHB2 binds GABARAPL1 group.
* NLRX1 binds GABARAPL1 group.
* MTX2/MTX1/MTX3 binds GABARAPL1 group.
* SP1 induces expression of BNIP3L.
* RABGEF1 activates RAB5A/RAB5C.
* The complex of MON1A + CCZ1 activates RAB7A/RAB7B.
* PRKN indirectly activates MITF and TFEB.
* TBC1D15 activates RAB7A/RAB7B.

Genes:
* HRAS (136362475): GTPase HRas [K02833]
* UBA52 (136371898): ubiquitin-ribosomal protein eL40 fusion protein [K02927]
* RPS27A (136359718): ubiquitin-ribosomal protein eS31 fusion protein [K02977]
* CSNK2A2 (136366488): casein kinase II subunit alpha [K03097; EC 2.7.11.1]
* CSNK2A1 (136368504): casein kinase II subunit alpha [K03097; EC 2.7.11.1]
* TRAF2 (136369649): TNF receptor-associated factor 2 isoform X1 [K03173; EC 2.3.2.27]
* EIF2S1 (136362655): eukaryotic translation initiation factor 2 subunit 1 [K03237]
* ATF4 (136361837): cyclic AMP-dependent transcription factor ATF-4 [K04374]
* MAPK10 (136360685): mitogen-activated protein kinase 10 isoform X1 [K04440; EC 2.7.11.24]
* MAPK8 (136364206): mitogen-activated protein kinase 8 isoform X1 [K04440; EC 2.7.11.24]
* MAPK9 (136367465): mitogen-activated protein kinase 9 isoform X1 [K04440; EC 2.7.11.24]
* JUN (136365098): transcription factor AP-1 [K04448]
* SIAH1 (136366659): E3 ubiquitin-protein ligase SIAH1 [K04506; EC 2.3.2.27]
* PRKN (136359323): E3 ubiquitin-protein ligase parkin [K04556; EC 2.3.2.31]
* BCL2L1 (136368497): bcl-2-like protein 1 [K04570]
* SMURF1 (136367939): E3 ubiquitin ligase SMURF1/2 [K04678; EC 2.3.2.26]
* SMURF2 (136369490): E3 ubiquitin ligase SMURF1/2 [K04678; EC 2.3.2.26]
* SP1 (136372758): transcription factor Sp1 [K04684]
* TBK1 (136361298): serine/threonine-protein kinase TBK1 isoform X1 [K05410; EC 2.7.11.10]
* PINK1 (136370784): PTEN induced putative kinase 1 [K05688; EC 2.7.11.1]
* SRC (136368404): tyrosine-protein kinase Src [K05704; EC 2.7.10.2]
* MFN2 (136370747): mitofusin 2 [K06030; EC 3.6.5.-]
* SAMM50 (136361576): outer membrane protein insertion porin family [K07277]
* KRAS (136361624): GTPase KRas isoform X1 [K07827]
* NRAS (136371498): GTPase NRas [K07828]
* RRAS2 (136362360): ras-related protein R-Ras2 [K07830]
* MRAS (136363636): ras-related protein M-Ras [K07831]
* RHOT1 (136369510): mitochondrial Rho GTPase 1 [K07870; EC 3.6.5.-]
* RAB5A (136361640): Ras-related protein Rab-5A [K07887]
* RAB5C (136372079): Ras-related protein Rab-5C [K07889]
* RAB7A (136365952): ras-related protein Rab-7a [K07897; EC 3.6.5.2]
* RAB7B (136371728): ras-related protein Rab-7b [K07898]
* HIF1A (136362789): hypoxia-inducible factor 1-alpha isoform X1 [K08268]
* BECN1 (136372250): beclin-1 [K08334]
* GABARAPL1 (136361595): gamma-aminobutyric acid receptor-associated protein-like 1 [K08341]
* GABARAPL2 (136366353): gamma-aminobutyric acid receptor-associated protein-like 2 [K08341]
* UBB (136369108): ubiquitin B/C [K08770]
* UBC (136370159): LOW QUALITY PROTEIN: polyubiquitin-C [K08770]
* EIF2AK3 (136360223): eukaryotic translation initiation factor 2-alpha kinase 3 [K08860; EC 2.7.11.1]
* FOXO3 (136358994): forkhead box protein O3 [K09408]
* MITF (136366255): microphthalmia-associated transcription factor [K09455]
* FKBP8 (136371869): FK506-binding protein 8 [K09574; EC 5.2.1.8]
* MAP1LC3C (136358452): microtubule-associated proteins 1A/1B light chain 3C [K10435]
* MAP1LC3B (136366446): microtubule-associated proteins 1A/1B light chain 3B [K10435]
* MAP1LC3A (136368331): microtubule-associated proteins 1A/1B light chain 3A [K10435]
* AMFR (136366604): E3 ubiquitin-protein ligase AMFR [K10636; EC 2.3.2.36]
* USP8 (136367033): (RefSeq) ubiquitin carboxyl-terminal hydrolase 8 isoform X1 [K11839; EC 3.4.19.12]
* USP30 (136368995): (RefSeq) ubiquitin carboxyl-terminal hydrolase 30 isoform X1 [K11851; EC 3.4.19.12]
* ARIH1 (136367181): ariadne-1 [K11968; EC 2.3.2.31]
* NLRX1 (136370958): NLR family member X1 [K12653]
* 136373323: transitional endoplasmic reticulum ATPase [K13525]
* VCP (136374148): transitional endoplasmic reticulum ATPase [K13525]
* SQSTM1 (136367483): sequestosome-1 isoform X1 [K14381]
* BNIP3 (136363933): BCL2/adenovirus E1B 19 kDa protein-interacting protein 3 [K15464]
* BNIP3L (136372541): BCL2/adenovirus E1B 19 kDa protein-interacting protein 3-like [K15465]
* BCL2L13 (136361487): Bcl-2-like protein 13 [K15485]
* TFEB (136371436): transcription factor EB [K15590]
* PGAM5 (136368943): serine/threonine-protein phosphatase PGAM5 [K15637; EC 3.1.3.16]
* 136365416: E3 ubiquitin-protein ligase MUL1 [K15688; EC 2.3.2.27]
* MUL1 (136370786): E3 ubiquitin-protein ligase MUL1 [K15688; EC 2.3.2.27]
* PHB2 (136375539): prohibitin 2 [K17081]
* E2F1 (136368376): transcription factor E2F1 [K17454]
* TOMM70 (136375406): mitochondrial import receptor subunit TOM70 [K17768]
* TOMM20 (136359251): mitochondrial import receptor subunit TOM20 [K17770]
* TOMM7 (136360998): mitochondrial import receptor subunit TOM7 [K17771]
* MTX2 (136363479): metaxin [K17776]
* MTX1 (136372890): metaxin [K17776]
* MTX3 (136373875): metaxin [K17776]
* ATG9B (136357637): LOW QUALITY PROTEIN: autophagy-related protein 9B [K17907]
* ATG9A (136363581): autophagy-related protein 9A isoform X1 [K17907]
* AMBRA1 (136362529): activating molecule in BECN1-regulated autophagy protein 1 isoform X1 [K17985]
* FUNDC1 (136358166): FUN14 domain-containing protein 1 [K17986]
* NBR1 (136372245): LOW QUALITY PROTEIN: next to BRCA1 gene 1 protein [K17987]
* OPTN (136361110): optineurin isoform X1 [K19946]
* RABGEF1 (136370069): Rab5 GDP/GTP exchange factor [K20131]
* TBC1D15 (136361346): TBC1 domain family member 15 [K20168]
* MON1A (136366145): vacuolar fusion protein MON1 [K20195]
* USP15 (136361288): (RefSeq) ubiquitin carboxyl-terminal hydrolase 15 isoform X1 [K21343; EC 3.4.19.12]
* TAX1BP1 (136361407): tax1-binding protein 1 isoform X1 [K21347]
* MFN1 (136365372): mitofusin 1 [K21356; EC 3.6.5.-]
* ULK1 (136368958): serine/threonine-protein kinase ULK1 isoform X1 [K21357; EC 2.7.11.1]
* CCZ1 (136367862): vacuolar fusion protein CCZ1, animal type [K27045]
